A KEGG organism pathway
Organism: Bos javanicus (banteng) (Eukaryotes > Animals > Mammals > Artiodactyla)
Derived from the reference map by orthology, which does not show that the pathway is active here.
Only part of this genome's gene assignments is listed here.

[Genes]
  BMAL1 (133261926): aryl hydrocarbon receptor nuclear translocator-like protein 1 [K02296]
  GSK3B (133237455): glycogen synthase kinase 3 beta [K03083; EC 2.7.11.26]
  ATXN2 (133228832): ataxin-2 [K23625]
  ATXN2L (133238431): ataxin-2 [K23625]
  LSM12 (133232531): protein LSM12 [K23643]

Name of this pathway: Circadian rhythm - fly - Bos javanicus (banteng)
KEGG pathway bjv04711
Class: Organismal Systems > Environmental adaptation
